# Biosynthesis of various plant secondary metabolites - Chryseobacterium cucumeris
KEGG pathway ccuc00999
Organism: Chryseobacterium cucumeris (Prokaryotes > Bacteria > Bacteroidota > Chryseobacterium)
Genes are placed on KEGG's reference pathway by orthology. The organism may not use every step.
Only part of this genome's gene assignments is listed here.
Class: Metabolism > Biosynthesis of other secondary metabolites

Reactions:
* cis-beta-D-Glucosyl-2-hydroxycinnamate => cis-2-Hydroxycinnamate. cis-beta-D-Glucosyl-2-hydroxycinnamate + H2O <=> cis-2-Hydroxycinnamate + D-Glucose (R04998, EC 3.2.1.21). Catalysed by beta-glucosidase: JNG87_06690.
